Pathway: Methane metabolism - Thermohahella caldifontis
KEGG pathway tcd00680
Organism: Thermohahella caldifontis (Prokaryotes > Bacteria > other Gammaproteobacteria > Thermohahella)
Derived from the reference map by orthology, which does not show that the pathway is active here.
Only part of this genome's gene assignments is listed here.
Class: Metabolism > Energy metabolism

Serine biosynthesis, glycerate-3P => serine (module M00020, complete in this genome):
(1) 3-Phospho-D-glycerate => 3-Phosphonooxypyruvate. 3-Phospho-D-glycerate + NAD+ <=> 3-Phosphonooxypyruvate + NADH + H+ (R01513, EC 1.1.1.95). Catalysed by D-3-phosphoglycerate dehydrogenase / 2-oxoglutarate reductase: serA (AAIA72_08290).
(2) 3-Phosphonooxypyruvate => O-Phospho-L-serine. O-Phospho-L-serine + 2-Oxoglutarate <=> 3-Phosphonooxypyruvate + L-Glutamate (R04173, EC 2.6.1.52). Catalysed by phosphoserine aminotransferase: serC (AAIA72_00825).
(3) O-Phospho-L-serine => L-Serine. O-Phospho-L-serine + H2O <=> L-Serine + Orthophosphate (R00582, EC 3.1.3.3). Catalysed by phosphoserine phosphatase: serB (AAIA72_07230).

Further reactions:
  Glycine => L-Serine. 5,10-Methylenetetrahydrofolate + Glycine + H2O <=> Tetrahydrofolate + L-Serine (R00945, EC 2.1.2.1). Catalysed by glycine hydroxymethyltransferase: glyA (AAIA72_08090).
  2-Phospho-D-glycerate <=> Phosphoenolpyruvate. 2-Phospho-D-glycerate <=> Phosphoenolpyruvate + H2O (R00658, EC 4.2.1.11). Catalysed by enolase 1/2/3: eno (AAIA72_04590).
  Phosphoenolpyruvate => Oxaloacetate. Orthophosphate + Oxaloacetate <=> H2O + Phosphoenolpyruvate + CO2 (R00345, EC 4.1.1.31). Catalysed by phosphoenolpyruvate carboxylase: ppc (AAIA72_07510).
  Oxaloacetate => (S)-Malate. (S)-Malate + NAD+ <=> Oxaloacetate + NADH + H+ (R00342, EC 1.1.1.37). Catalysed by malate dehydrogenase: AAIA72_13305.
  Acetyl phosphate <=> Acetyl-CoA. Acetyl-CoA + Orthophosphate <=> CoA + Acetyl phosphate (R00230, EC 2.3.1.8). Catalysed by phosphate acetyltransferase: pta (AAIA72_05615).
  Acetate <=> Acetyl-CoA. ATP + Acetate + CoA <=> AMP + Diphosphate + Acetyl-CoA (R00235, EC 6.2.1.1). Catalysed by acetyl-CoA synthetase: acs (AAIA72_00560), acs (AAIA72_04060).
  (2R)-3-Sulfolactate => 3-Sulfopyruvate. (2R)-3-Sulfolactate + NAD+ <=> 3-Sulfopyruvate + NADH + H+ (R07136, EC 1.1.1.37). Catalysed by malate dehydrogenase: AAIA72_13305.
  Glycerone phosphate <=> D-Fructose 1,6-bisphosphate. D-Fructose 1,6-bisphosphate <=> Glycerone phosphate + D-Glyceraldehyde 3-phosphate (R01068, EC 4.1.2.13). Catalysed by fructose-bisphosphate aldolase, class II: fba (AAIA72_08305).
  L-Serine => 5,10-Methylenetetrahydromethanopterin. L-Serine + 5,6,7,8-Tetrahydromethanopterin <=> 5,10-Methylenetetrahydromethanopterin + Glycine + H2O (R09099, EC 2.1.2.1). Catalysed by glycine hydroxymethyltransferase: glyA.
  2-Phospho-D-glycerate <=> 3-Phospho-D-glycerate (R01518, EC 5.4.2.12). Catalysed by 2,3-bisphosphoglycerate-independent phosphoglycerate mutase: gpmM (AAIA72_16275).

Modules complete in this genome:
  Serine biosynthesis, glycerate-3P => serine (M00020)
